Clusters of the STRING functional association network
Organism: Arachis hypogaea

Mixed, incl. cAMP binding, and AT1G29970-like: A0A444WRL1, Ahy_B10g106338, Ahy_B09g100079, Ahy_B08g091917, Ahy_B08g092847, Ahy_B04g069811, Ahy_B04g073193, Ahy_B03g062120, Ahy_B03g066377, Ahy_B03g066423, Ahy_A09g046435, Ahy_A08g040180, Ahy_A07g036180, Ahy_A05g021760, Ahy_A04g017580, Ahy_A04g020888, Ahy_A03g014813, Ahy_A03g014849
Mixed, incl. Calcium ion import, and cAMP binding: A0A444WRL1, Ahy_B09g100079, Ahy_B08g091917, Ahy_B08g092847, Ahy_B04g069811, Ahy_B04g073193, Ahy_B03g062120, Ahy_A08g040180, Ahy_A05g021760, Ahy_A04g017580, Ahy_A04g020888, Ahy_A03g014813
Mixed, incl. Calcium ion import, and cAMP binding: A0A444WRL1, Ahy_B04g069811, Ahy_B04g073193, Ahy_A05g021760, Ahy_A04g017580, Ahy_A04g020888
Rhamnogalacturonan endolyase activity, and cAMP binding: Ahy_B10g100466, Ahy_B05g075119, Ahy_B05g075665, Ahy_B03g062868, Ahy_A10g051325, Ahy_A05g022647
Mixed, incl. Tubby, C-terminal, conserved site, and VASt domain: Ahy_B10g101324, Ahy_B10g102870, Ahy_B10g102872, Ahy_B10g103531, Ahy_B10g106483, Ahy_B09g095384, Ahy_B09g099356, Ahy_B08g092017, Ahy_B08g093496, Ahy_B05g073831, Ahy_B04g069220, Ahy_B04g070207, Ahy_B03g062177, Ahy_B03g067853, Ahy_B03g068721, Ahy_B01g051416, Ahy_A10g049599, Ahy_A10g050747, Ahy_A09g041669, Ahy_A09g044767, Ahy_A09g045961, Ahy_A08g039791, Ahy_A05g022646, Ahy_A03g010510
Mixed, incl. VASt domain, and Voltage-gated calcium channel activity: Ahy_B10g102870, Ahy_B10g102872, Ahy_B10g103531, Ahy_B10g106483, Ahy_B09g095384, Ahy_B08g093496, Ahy_B05g073831, Ahy_B04g069220, Ahy_B04g070207, Ahy_B03g062177, Ahy_B03g068721, Ahy_B01g051416, Ahy_A10g049599, Ahy_A10g050747, Ahy_A09g041669, Ahy_A09g045961, Ahy_A08g039791, Ahy_A03g010510
Mixed, incl. Voltage-gated calcium channel activity, and BAG-associated GRAM protein 1-like: Ahy_B10g102870, Ahy_B10g102872, Ahy_B10g103531, Ahy_B08g093496, Ahy_B05g073831, Ahy_B04g069220, Ahy_B04g070207, Ahy_B03g062177, Ahy_B03g068721, Ahy_A10g049599, Ahy_A09g041669, Ahy_A08g039791
Voltage-gated calcium channel activity, and BAG-associated GRAM protein 1-like: Ahy_B10g102870, Ahy_B08g093496, Ahy_B04g069220, Ahy_B04g070207, Ahy_B03g068721, Ahy_A10g049599, Ahy_A08g039791
Mixed, incl. VCB complex, and Queuosine salvage protein family: A0A444WTR2, A0A444WUV6, Ahy_B09g099857, Ahy_B07g088689, Ahy_B06g079871, Ahy_B06g083752, Ahy_B05g079668, Ahy_A09g042051, Ahy_A08g037533, Ahy_A08g037784, Ahy_A08g038283, Ahy_A07g034497, Ahy_A07g034934, Ahy_A06g028835, Ahy_A03g015423
Mixed, incl. VCB complex, and Single-stranded DNA endodeoxyribonuclease activity: Ahy_B09g099857, Ahy_B06g083752, Ahy_A09g042051, Ahy_A08g037533, Ahy_A08g037784, Ahy_A08g038283, Ahy_A07g034497, Ahy_A07g034934, Ahy_A06g028835, Ahy_A03g015423
Single-stranded DNA endodeoxyribonuclease activity, and Caspase-like domain superfamily: Ahy_B09g099857, Ahy_B06g083752, Ahy_A09g042051, Ahy_A07g034497, Ahy_A06g028835
Mixed, incl. Ribonuclease T2-like, and GDP-mannose transmembrane transport: Ahy_B05g074279, Ahy_B05g074275, Ahy_B05g077470, Ahy_B05g078090, Ahy_B04g070847, Ahy_B03g062532, Ahy_B03g062522, Ahy_B03g063704, Ahy_A10g046927, Ahy_A10g048412, Ahy_A07g036213, Ahy_A05g023755, Ahy_A05g023766, Ahy_A05g023852, Ahy_A05g024271, Ahy_A05g025512, Ahy_A04g019963, Ahy_A03g010279, Ahy_A03g010857, Ahy_A03g010864, Ahy_A03g010886, Ahy_A01g000758
Mixed, incl. PHO1, SPX domain, and Ribonuclease T2, His active site 1: Ahy_B05g077470, Ahy_B05g078090, Ahy_B04g070847, Ahy_B03g062532, Ahy_B03g062522, Ahy_A10g046927, Ahy_A05g023766, Ahy_A05g025512, Ahy_A04g019963, Ahy_A03g010279, Ahy_A03g010857, Ahy_A03g010864
Mixed, incl. PHO1, SPX domain, and Ribonuclease T2, His active site 2: Ahy_B05g077470, Ahy_B05g078090, Ahy_B04g070847, Ahy_B03g062532, Ahy_A05g025512, Ahy_A04g019963, Ahy_A03g010864
GDP-mannose transmembrane transport, and Ribonuclease T2, His active site 2: Ahy_B05g074279, Ahy_B03g063704, Ahy_A10g048412, Ahy_A07g036213, Ahy_A05g023755, Ahy_A01g000758
L-arginine transmembrane transport: Ahy_B09g097543, Ahy_A07g037343, Ahy_B06g081623, Ahy_A09g043629, Ahy_A09g046510
Mixed, incl. Peptidase S28, and Peptidase S9, prolyl oligopeptidase, catalytic domain: Ahy_B10g105204, Ahy_B10g106034, Ahy_B10g106090, Ahy_B08g090741, Ahy_B08g090740, Ahy_B08g093995, Ahy_B08g094149, Ahy_B06g081049, Ahy_B06g083403, Ahy_B04g069135, Ahy_B03g066402, Ahy_B02g058822, Ahy_B02g060597, Ahy_B01g052352, Ahy_B01g052354, Ahy_B01g053196, Ahy_A10g050507, Ahy_A08g038397, Ahy_A08g039230, Ahy_A08g039399, Ahy_A07g033552, Ahy_A07g035867, Ahy_A06g025963, Ahy_A06g027117, Ahy_A06g027400, Ahy_A06g028304, Ahy_A06g029302, Ahy_A06g030164, Ahy_A05g023016, Ahy_A04g017247, Ahy_A04g020988, Ahy_A04g021468, Ahy_A04g021473, Ahy_A03g014833, Ahy_A02g006216, Ahy_A01g002774, Ahy_A01g003312, Ahy_A01g004321, Ahy_A01g004743, Ahy_A01g004744
Mixed, incl. Protein WVD2-like 7, and Aminopeptidase P: Ahy_B10g105204, Ahy_B10g106034, Ahy_B10g106090, Ahy_B06g081049, Ahy_B02g058822, Ahy_A10g050507, Ahy_A08g038397, Ahy_A07g033552, Ahy_A07g035867, Ahy_A06g025963, Ahy_A06g027400, Ahy_A06g029302, Ahy_A06g030164, Ahy_A05g023016, Ahy_A04g017247, Ahy_A04g021468, Ahy_A03g014833, Ahy_A01g002774
Mixed, incl. Aminopeptidase P, and Protein WVD2-like 7: Ahy_B10g105204, Ahy_B10g106034, Ahy_B06g081049, Ahy_B02g058822, Ahy_A10g050507, Ahy_A08g038397, Ahy_A06g027400, Ahy_A06g029302, Ahy_A06g030164, Ahy_A05g023016, Ahy_A04g017247, Ahy_A01g002774
Mixed, incl. Aminopeptidase P, and TCP-1-like chaperonin intermediate domain superfamily: Ahy_B10g105204, Ahy_B06g081049, Ahy_B02g058822, Ahy_A06g027400, Ahy_A06g030164, Ahy_A05g023016
Peptidase S28, and Peptidase S9, prolyl oligopeptidase, catalytic domain: Ahy_B08g090741, Ahy_B08g090740, Ahy_B08g093995, Ahy_B06g083403, Ahy_B04g069135, Ahy_B02g060597, Ahy_B01g052352, Ahy_B01g052354, Ahy_B01g053196, Ahy_A08g039230, Ahy_A06g027117, Ahy_A06g028304, Ahy_A04g020988, Ahy_A02g006216, Ahy_A01g003312, Ahy_A01g004321, Ahy_A01g004743, Ahy_A01g004744
Peptidase S28, and Peptidase S9, prolyl oligopeptidase, catalytic domain: Ahy_B08g090741, Ahy_B08g090740, Ahy_B06g083403, Ahy_B01g052354, Ahy_A06g027117, Ahy_A06g028304, Ahy_A04g020988, Ahy_A02g006216, Ahy_A01g003312, Ahy_A01g004321, Ahy_A01g004743, Ahy_A01g004744
Peptidase S28, and Acylamino-acid-releasing enzyme, N-terminal domain: Ahy_B08g090741, Ahy_A06g027117, Ahy_A04g020988, Ahy_A02g006216, Ahy_A01g003312, Ahy_A01g004321
Mixed, incl. Peptidase S9A, prolyl oligopeptidase, and Peptidase M3A/M3B: A0A444WWA6, Ahy_B10g101669, Ahy_B10g103001, Ahy_B09g094524, Ahy_B09g096399, Ahy_B06g080903, Ahy_B05g076860, Ahy_B03g062882, Ahy_B03g065142, Ahy_B01g051700, Ahy_A10g050530, Ahy_A09g042494, Ahy_A09g044769, Ahy_A08g037715, Ahy_A08g040611, Ahy_A07g034786, Ahy_A06g026168, Ahy_A06g027918, Ahy_A06g028617, Ahy_A06g030692, Ahy_A05g021727, Ahy_A05g023970, Ahy_A03g011221, Ahy_A01g001630, Ahy_A01g004871
Peptidase M3A/M3B, and Peptidase S9A, prolyl oligopeptidase: Ahy_B10g101669, Ahy_B10g103001, Ahy_B09g094524, Ahy_B09g096399, Ahy_B06g080903, Ahy_B05g076860, Ahy_B03g062882, Ahy_B03g065142, Ahy_A10g050530, Ahy_A09g042494, Ahy_A09g044769, Ahy_A07g034786, Ahy_A06g028617, Ahy_A05g021727, Ahy_A05g023970, Ahy_A03g011221, Ahy_A01g004871
Mixed, incl. Peptidase M3A/M3B, and Peptidase M16C associated: Ahy_B10g103001, Ahy_B09g094524, Ahy_B09g096399, Ahy_B03g062882, Ahy_A10g050530, Ahy_A09g042494, Ahy_A09g044769, Ahy_A07g034786, Ahy_A06g028617, Ahy_A05g021727, Ahy_A03g011221, Ahy_A01g004871
Peptidase M3A/M3B, and Peptidase M16C associated: Ahy_B10g103001, Ahy_B09g094524, Ahy_B09g096399, Ahy_B03g062882, Ahy_A09g044769, Ahy_A05g021727, Ahy_A03g011221
Mixed, incl. Oligopeptidase activity, and BAAT / Acyl-CoA thioester hydrolase C terminal: Ahy_B01g051700, Ahy_A08g037715, Ahy_A08g040611, Ahy_A06g027918, Ahy_A06g030692, Ahy_A01g001630
PQ-loop repeat: A0A444WSH2, Ahy_B10g106028, Ahy_B10g106030, Ahy_B06g083796, Ahy_B06g084910, Ahy_B01g052563, Ahy_A10g047224, Ahy_A10g047222, Ahy_A09g046438, Ahy_A07g034529, Ahy_A06g028875, Ahy_A01g004853
PQ-loop repeat: Ahy_B06g084910, Ahy_B01g052563, Ahy_A10g047224, Ahy_A09g046438, Ahy_A07g034529, Ahy_A06g028875
Mixed, incl. Protein SCAI, and ATPase, AFG1-like: A0A444WW85, Ahy_B10g104636, Ahy_B10g105078, Ahy_B09g095479, Ahy_B09g099666, Ahy_B06g085557, Ahy_B05g079241, Ahy_B04g071864, Ahy_B03g062282, Ahy_B01g055139, Ahy_A10g048020, Ahy_A09g041871, Ahy_A03g010622, Ahy_A02g009941, Ahy_A01g001415, Ahy_A01g003918
Mixed, incl. Protein SCAI, and Protein AIG2-like: A0A444WW85, Ahy_B10g105078, Ahy_B09g095479, Ahy_B09g099666, Ahy_B05g079241, Ahy_B04g071864, Ahy_B03g062282, Ahy_A10g048020, Ahy_A09g041871, Ahy_A03g010622, Ahy_A02g009941
Protein SCAI: A0A444WW85, Ahy_B09g095479, Ahy_B04g071864, Ahy_B03g062282, Ahy_A03g010622
ATPase, AFG1-like, and PAS domain: Ahy_B10g104636, Ahy_B06g085557, Ahy_B01g055139, Ahy_A01g001415, Ahy_A01g003918
Mostly uncharacterized, incl. X-domain of DnaJ-containing, and Acid phosphatase, plant: LEA4, A0A444WS19, Ahy_B10g101080, Ahy_B09g094738, Ahy_B09g095017, Ahy_B09g097869, Ahy_B09g098850, Ahy_B09g099704, Ahy_B09g099987, Ahy_B08g089100, Ahy_B08g091330, Ahy_B08g092542, Ahy_B06g085851, Ahy_B06g085859, Ahy_B06g086079, Ahy_B05g074009, Ahy_B05g074693, Ahy_B05g075009, Ahy_B05g079370, Ahy_B04g069083, Ahy_B04g072556, Ahy_B03g067954, Ahy_B02g061307, Ahy_B01g052500, Ahy_B01g053398, Ahy_A10g047096, Ahy_A10g051098, Ahy_A09g044986, Ahy_A09g046409, Ahy_A08g040621, Ahy_A07g036101, Ahy_A06g030759, Ahy_A06g030768, Ahy_A05g021992, Ahy_A05g022400, Ahy_A05g023052, Ahy_A05g023306, Ahy_A03g016424, Ahy_A02g005565, Ahy_A02g006632, Ahy_A02g006672, Ahy_A02g006629, Ahy_A01g000551, Ahy_A01g003106, Ahy_A01g003199, Ahy_A01g003474, Ahy_A01g004829, DHN1, LEA3-1, LEA3-7, LEA4-2, LEA9-1
Mostly uncharacterized, incl. X-domain of DnaJ-containing, and CXXC motif containing zinc binding protein, eukaryotic: LEA4, A0A444WS19, Ahy_B10g101080, Ahy_B09g094738, Ahy_B09g097869, Ahy_B09g098850, Ahy_B09g099704, Ahy_B08g089100, Ahy_B08g092542, Ahy_B06g085851, Ahy_B06g085859, Ahy_B06g086079, Ahy_B05g074009, Ahy_B05g075009, Ahy_B05g079370, Ahy_B04g069083, Ahy_B04g072556, Ahy_B03g067954, Ahy_B02g061307, Ahy_B01g052500, Ahy_B01g053398, Ahy_A10g047096, Ahy_A10g051098, Ahy_A08g040621, Ahy_A06g030759, Ahy_A06g030768, Ahy_A05g021992, Ahy_A05g022400, Ahy_A05g023052, Ahy_A03g016424, Ahy_A02g005565, Ahy_A02g006632, Ahy_A02g006672, Ahy_A02g006629, Ahy_A01g000551, Ahy_A01g003106, Ahy_A01g003199, Ahy_A01g004829, DHN1, LEA3-1, LEA3-7, LEA4-2, LEA9-1
Mixed, incl. X-domain of DnaJ-containing, and CXXC motif containing zinc binding protein, eukaryotic: LEA4, Ahy_B10g101080, Ahy_B09g094738, Ahy_B09g097869, Ahy_B09g098850, Ahy_B09g099704, Ahy_B08g089100, Ahy_B08g092542, Ahy_B06g085851, Ahy_B06g085859, Ahy_B06g086079, Ahy_B05g074009, Ahy_B05g075009, Ahy_B03g067954, Ahy_B02g061307, Ahy_B01g052500, Ahy_B01g053398, Ahy_A10g047096, Ahy_A10g051098, Ahy_A08g040621, Ahy_A06g030759, Ahy_A06g030768, Ahy_A05g021992, Ahy_A05g023052, Ahy_A03g016424, Ahy_A02g005565, Ahy_A02g006632, Ahy_A02g006672, Ahy_A02g006629, Ahy_A01g000551, Ahy_A01g003106, Ahy_A01g003199, Ahy_A01g004829, DHN1, LEA3-1, LEA3-7, LEA4-2, LEA9-1
Mixed, incl. X-domain of DnaJ-containing, and YbhB/YbcL: LEA4, Ahy_B10g101080, Ahy_B09g094738, Ahy_B09g097869, Ahy_B09g098850, Ahy_B08g092542, Ahy_B06g085851, Ahy_B05g074009, Ahy_B05g075009, Ahy_B03g067954, Ahy_B02g061307, Ahy_B01g052500, Ahy_B01g053398, Ahy_A10g047096, Ahy_A10g051098, Ahy_A08g040621, Ahy_A06g030759, Ahy_A05g021992, Ahy_A05g023052, Ahy_A03g016424, Ahy_A02g005565, Ahy_A02g006632, Ahy_A02g006672, Ahy_A02g006629, Ahy_A01g000551, Ahy_A01g003199, Ahy_A01g004829, DHN1, LEA3-1, LEA4-2, LEA9-1
Mixed, incl. YbhB/YbcL, and Late embryogenesis abundant (LEA) group 1: LEA4, Ahy_B10g101080, Ahy_B09g094738, Ahy_B09g098850, Ahy_B05g074009, Ahy_B05g075009, Ahy_B03g067954, Ahy_B02g061307, Ahy_B01g052500, Ahy_B01g053398, Ahy_A10g051098, Ahy_A08g040621, Ahy_A05g021992, Ahy_A03g016424, Ahy_A02g005565, Ahy_A02g006632, Ahy_A02g006672, Ahy_A02g006629, Ahy_A01g000551, Ahy_A01g003199, Ahy_A01g004829, DHN1, LEA3-1, LEA4-2, LEA9-1
Mixed, incl. Late embryogenesis abundant (LEA) group 1 , and CAP160 repeat: LEA4, Ahy_B10g101080, Ahy_B09g094738, Ahy_B05g074009, Ahy_A10g051098, Ahy_A08g040621, Ahy_A05g021992, Ahy_A02g005565, Ahy_A02g006672, Ahy_A01g000551, Ahy_A01g003199, DHN1, LEA3-1, LEA4-2, LEA9-1
